AGORA2 Gemmiger formicilis ATCC 27749: Glutamate metabolism
Organism: Gemmiger formicilis ATCC 27749
5 reactions and 9 genes.
Reactions are grouped by the subsystem they have in other AGORA2 strains.

1. glutamate racemase (GLUR), EC 5.1.1.3
   D-Glutamate <=> L-glutamate  (cytoplasm)
   Genes: B5D32_RS01745

2. Glutamine Synthetase (GLNS), EC 6.3.1.2
   ATP + L-glutamate + Ammonium => ADP + L-glutamine + H+ + phosphate  (cytoplasm)
   Genes: B5D32_RS11415 or B5D32_RS11410

3. glutaminase (GLUN), EC 1.4.1.13, 1.4.7.1, 3.5.1.2, 3.5.1.38, 4.3.3.6, 6.3.4.2, 6.3.5.2, 6.3.5.4, 6.3.5.5
   L-glutamine + H2O => L-glutamate + Ammonium  (cytoplasm)
   Genes: B5D32_RS04230

4. glutamate dehydrogenase (NADP) (GLUDy), EC 1.4.1.4
   L-glutamate + H2O + NADP+ <=> 2-Oxoglutarate + H+ + NADPH + Ammonium  (cytoplasm)
   Genes: B5D32_RS09635

5. L-Glutamate:NADP+ oxidoreductase (transaminating) (GLUOX), EC 1.4.1.13
   2 L-glutamate + NADP+ <=> 2-Oxoglutarate + L-glutamine + H+ + NADPH  (cytoplasm)
   Genes: (B5D32_RS12640 or B5D32_RS06510 or B5D32_RS09435) and B5D32_RS12635